# Homologous recombination - Chlamydia caviae
KEGG pathway cca03440
Organism: Chlamydia caviae (Prokaryotes > Bacteria > Chlamydiota > Chlamydia)
The steps and any description are KEGG's general ones. This genome's genes are matched to them by orthology.
Class: Genetic Information Processing > Replication and repair

Genes:
* recJ (CCA_00179): single-stranded-DNA-specific exonuclease RecJ [K07462; EC 3.1.-.-]
* ssb (CCA_00410): single-strand binding protein [K03111]
* recF (CCA_00444): recF protein [K03629]
* CCA_00152: conserved hypothetical protein [K03584]
* recR (CCA_00483): recombination protein RecR [K06187]
* recA (CCA_00995): recA protein [K03553]
* ruvA (CCA_00120): Holliday junction DNA helicase RuvA [K03550]
* ruvB (CCA_00406): Holliday junction DNA helicase RuvB [K03551; EC 5.6.2.4]
* ruvC (CCA_00119): crossover junction endodeoxyribonuclease RuvC [K01159; EC 3.1.21.10]
* recB (CCA_00007): exodeoxyribonuclease V, beta subunit [K03582; EC 3.1.11.5]
* recC (CCA_00008): exodeoxyribonuclease V, gamma subunit [K03583; EC 3.1.11.5]
* CCA_00650: helicase, putative, RecD/TraA family [K03581; EC 3.1.11.5]
* recD (CCA_01005): exodeoxyribonuclease V, alpha subunit [K03581; EC 3.1.11.5]
* dnaE (CCA_00073): DNA polymerase III, alpha subunit [K02337; EC 2.7.7.7]
* dnaN (CCA_00445): DNA polymerase III, beta chain [K02338; EC 2.7.7.7]
* dnaZ (CCA_00331): DNA polymerase III, gamma subunit [K02343; EC 2.7.7.7]
* CCA_00509: DNA polymerase III, tau subunit, putative [K02343; EC 2.7.7.7]
* CCA_00413: conserved hypothetical protein [K02340; EC 2.7.7.7]
* dnaQ-1 (CCA_00085): DNA polymerase III, epsilon chain [K02342; EC 2.7.7.7]
* dnaQ-2 (CCA_00384): DNA polymerase III, epsilon chain [K02342; EC 2.7.7.7]
* priA (CCA_00845): primosomal protein N' [K04066; EC 5.6.2.4]
